Pathway: Lysine biosynthesis - Kosakonia cowanii
KEGG pathway kco00300
Organism: Kosakonia cowanii (Prokaryotes > Bacteria > Enterobacteria > Kosakonia)
Genes are placed on KEGG's reference pathway by orthology. The organism may not use every step.
Class: Metabolism > Amino acid metabolism

Lysine biosynthesis, succinyl-DAP pathway, aspartate => lysine (module M00016, complete in this genome)
1) L-Aspartate => 4-Phospho-L-aspartate. ATP + L-Aspartate <=> ADP + 4-Phospho-L-aspartate (R00480, EC 2.7.2.4). Catalysed by aspartate kinase: BWI95_04145; bifunctional aspartokinase / homoserine dehydrogenase 1: BWI95_02200; bifunctional aspartokinase / homoserine dehydrogenase 2: metL (BWI95_00945).
2) 4-Phospho-L-aspartate => L-Aspartate 4-semialdehyde. L-Aspartate 4-semialdehyde + Orthophosphate + NADP+ <=> 4-Phospho-L-aspartate + NADPH + H+ (R02291, EC 1.2.1.11). Catalysed by aspartate-semialdehyde dehydrogenase: BWI95_03790.
3) L-Aspartate 4-semialdehyde => (2S,4S)-4-Hydroxy-2,3,4,5-tetrahydrodipicolinate. L-Aspartate 4-semialdehyde + Pyruvate <=> (2S,4S)-4-Hydroxy-2,3,4,5-tetrahydrodipicolinate + H2O (R10147, EC 4.3.3.7). Catalysed by 4-hydroxy-tetrahydrodipicolinate synthase: BWI95_00020, BWI95_08245.
4) (2S,4S)-4-Hydroxy-2,3,4,5-tetrahydrodipicolinate => 2,3,4,5-Tetrahydrodipicolinate. 2,3,4,5-Tetrahydrodipicolinate + NAD+ + H2O <=> (2S,4S)-4-Hydroxy-2,3,4,5-tetrahydrodipicolinate + NADH + H+ (R04198, EC 1.17.1.8). Catalysed by 4-hydroxy-tetrahydrodipicolinate reductase: BWI95_02085. Alternatively: 2,3,4,5-Tetrahydrodipicolinate + NADP+ + H2O <=> (2S,4S)-4-Hydroxy-2,3,4,5-tetrahydrodipicolinate + NADPH + H+ (R04199, EC 1.17.1.8). Catalysed by 4-hydroxy-tetrahydrodipicolinate reductase: BWI95_02085.
5) 2,3,4,5-Tetrahydrodipicolinate => N-Succinyl-2-L-amino-6-oxoheptanedioate. Succinyl-CoA + 2,3,4,5-Tetrahydrodipicolinate + H2O <=> CoA + N-Succinyl-2-L-amino-6-oxoheptanedioate (R04365, EC 2.3.1.117). Catalysed by 2,3,4,5-tetrahydropyridine-2,6-dicarboxylate N-succinyltransferase: BWI95_01505.
6) N-Succinyl-2-L-amino-6-oxoheptanedioate <=> N-Succinyl-LL-2,6-diaminoheptanedioate. N-Succinyl-LL-2,6-diaminoheptanedioate + 2-Oxoglutarate <=> N-Succinyl-2-L-amino-6-oxoheptanedioate + L-Glutamate (R04475, EC 2.6.1.17). Catalysed by acetylornithine/N-succinyldiaminopimelate aminotransferase: BWI95_09645.
7) N-Succinyl-LL-2,6-diaminoheptanedioate => LL-2,6-Diaminoheptanedioate. N-Succinyl-LL-2,6-diaminoheptanedioate + H2O <=> Succinate + LL-2,6-Diaminoheptanedioate (R02734, EC 3.5.1.18). Catalysed by succinyl-diaminopimelate desuccinylase: BWI95_21985.
8) LL-2,6-Diaminoheptanedioate <=> meso-2,6-Diaminoheptanedioate (R02735, EC 5.1.1.7). Catalysed by diaminopimelate epimerase: BWI95_22780.
9) meso-2,6-Diaminoheptanedioate => L-Lysine. meso-2,6-Diaminoheptanedioate <=> L-Lysine + CO2 (R00451, EC 4.1.1.20). Catalysed by diaminopimelate decarboxylase: BWI95_05750.

Further reactions
meso-2,6-Diaminoheptanedioate => UDP-N-acetylmuramoyl-L-alanyl-gamma-D-glutamyl-meso-2,6-diaminopimelate. ATP + UDP-N-acetylmuramoyl-L-alanyl-D-glutamate + meso-2,6-Diaminoheptanedioate <=> ADP + Orthophosphate + UDP-N-acetylmuramoyl-L-alanyl-gamma-D-glutamyl-meso-2,6-diaminopimelate (R02788, EC 6.3.2.13). Catalysed by UDP-N-acetylmuramoyl-L-alanyl-D-glutamate--2,6-diaminopimelate ligase: BWI95_01875.
UDP-N-acetylmuramoyl-L-alanyl-gamma-D-glutamyl-meso-2,6-diaminopimelate => UDP-N-acetylmuramoyl-L-alanyl-D-glutamyl-6-carboxy-L-lysyl-D-alanyl-D-alanine. ATP + UDP-N-acetylmuramoyl-L-alanyl-gamma-D-glutamyl-meso-2,6-diaminopimelate + D-Alanyl-D-alanine <=> ADP + Orthophosphate + UDP-N-acetylmuramoyl-L-alanyl-D-glutamyl-6-carboxy-L-lysyl-D-alanyl-D-alanine (R04617, EC 6.3.2.10). Catalysed by UDP-N-acetylmuramoyl-tripeptide--D-alanyl-D-alanine ligase: BWI95_01870.
L-Homoserine <=> L-Aspartate 4-semialdehyde. L-Homoserine + NAD+ <=> L-Aspartate 4-semialdehyde + NADH + H+ (R01773, EC 1.1.1.3). Catalysed by bifunctional aspartokinase / homoserine dehydrogenase 1: BWI95_02200; bifunctional aspartokinase / homoserine dehydrogenase 2: metL.
L-Homoserine <=> L-Aspartate 4-semialdehyde. L-Homoserine + NADP+ <=> L-Aspartate 4-semialdehyde + NADPH + H+ (R01775, EC 1.1.1.3). Catalysed by bifunctional aspartokinase / homoserine dehydrogenase 1: BWI95_02200; bifunctional aspartokinase / homoserine dehydrogenase 2: metL.

Modules complete in this genome
Lysine biosynthesis, succinyl-DAP pathway, aspartate => lysine (M00016)
